Organism: Xanthobacter tagetidis. Proteins placed by automatic annotation (unreviewed entries).

Sub-pathway: 2-amino-4-hydroxy-6-hydroxymethyl-7,8-dihydropteridine diphosphate from 7,8-dihydroneopterin triphosphate
Step 3 of 4: dihydroneopterin aldolase (EC 4.1.2.25). Genes: folB (D9R14_05580, A0A3L7AME0)
  7,8-dihydroneopterin = 6-hydroxymethyl-7,8-dihydropterin + glycolaldehyde [RHEA:10540]

Sub-pathway: 7,8-dihydrofolate from 2-amino-4-hydroxy-6-hydroxymethyl-7,8-dihydropteridine diphosphate and 4-aminobenzoate
Step 1 of 2: dihydropteroate synthase (EC 2.5.1.15). Genes: folP (D9R14_13805, A0A3L7ABY2)
  (7,8-dihydropterin-6-yl)methyl diphosphate + 4-aminobenzoate = 7,8-dihydropteroate + diphosphate [RHEA:19949]
Step 2 of 2: tetrahydrofolate synthase (EC 6.3.2.17); dihydrofolate synthase (EC 6.3.2.12). Genes: D9R14_06905 (A0A3L7AHV4)
  (6S)-5,6,7,8-tetrahydrofolyl-(gamma-L-Glu)(n) + L-glutamate + ATP = (6S)-5,6,7,8-tetrahydrofolyl-(gamma-L-Glu)(n+1) + ADP + phosphate + H(+) [RHEA:10580]
  7,8-dihydropteroate + L-glutamate + ATP = 7,8-dihydrofolate + ADP + phosphate + H(+) [RHEA:23584]
  (6R)-5,10-methylenetetrahydrofolyl-(gamma-L-Glu)(n) + L-glutamate + ATP = (6R)-5,10-methylenetetrahydrofolyl-(gamma-L-Glu)(n+1) + ADP + phosphate + H(+) [RHEA:51912]
  10-formyltetrahydrofolyl-(gamma-L-Glu)(n) + L-glutamate + ATP = 10-formyltetrahydrofolyl-(gamma-L-Glu)(n+1) + ADP + phosphate + H(+) [RHEA:51904]

Sub-pathway: 5,6,7,8-tetrahydrofolate from 7,8-dihydrofolate
Step 1 of 1: dihydrofolate reductase (EC 1.5.1.3). Genes: D9R14_09800 (A0A3L7AFT6)
  (6S)-5,6,7,8-tetrahydrofolate + NADP(+) = 7,8-dihydrofolate + NADPH + H(+) [RHEA:15009]

Not placed at a step:
Other members. Genes: folK (D9R14_13810, A0A3L7ADC6)

Pathway: tetrahydrofolate biosynthesis (cofactor biosynthesis) in Xanthobacter tagetidis.
